Succinyl-CoA degradation in Rhinolophus ferrumequinum

Class: Ketone metabolism. Proteins placed by automatic annotation (unreviewed entries).

Sub-pathway: acetoacetyl-CoA from succinyl-CoA
Step 1 of 1: 3-oxoacid CoA-transferase (EC 2.8.3.5). Genes: OXCT1 (A0A671FRD4)
  a 3-oxo acid + succinyl-CoA = a 3-oxoacyl-CoA + succinate [RHEA:24564]
Step 1 of 1: 3-oxoacid CoA-transferase (EC 2.8.3.5). Genes: OXCT1 (A0A671FRA2)
  a 3-oxo acid + succinyl-CoA = a 3-oxoacyl-CoA + succinate [RHEA:24564]
  acetoacetate + succinyl-CoA = acetoacetyl-CoA + succinate [RHEA:25480]
